Vesicle trafficking > vesicle tethering > activation of RAB-GTPase activities
Solanum tuberosum, MapMan bin assignment (Mercator4 v7, UniTato)

Identifier: 22.7.2
Parent bin: Vesicle trafficking > vesicle tethering
Child terms with annotated genes: Vesicle trafficking > vesicle tethering > activation of RAB-GTPase activities > Rab-GTPase-activating protein (5); Vesicle trafficking > vesicle tethering > activation of RAB-GTPase activities > Rab GTPase-activating protein (3); Vesicle trafficking > vesicle tethering > activation of RAB-GTPase activities > Rab GTPase-activating protein (2); Vesicle trafficking > vesicle tethering > activation of RAB-GTPase activities > Rab GTPase-activating protein (3); Vesicle trafficking > vesicle tethering > activation of RAB-GTPase activities > Rab GTPase-activating protein (1); Vesicle trafficking > vesicle tethering > activation of RAB-GTPase activities > Rab GTPase-activating protein *(RabGAP10) (1); Vesicle trafficking > vesicle tethering > activation of RAB-GTPase activities > Rab GTPase-activating protein *(RabGAP4) (1); Vesicle trafficking > vesicle tethering > activation of RAB-GTPase activities > Rab GTPase-activating protein *(RabGAP9) (2); Vesicle trafficking > vesicle tethering > activation of RAB-GTPase activities > Rab GTPase-activating protein (1); Vesicle trafficking > vesicle tethering > activation of RAB-GTPase activities > Rab GTPase-activating protein (2); Vesicle trafficking > vesicle tethering > activation of RAB-GTPase activities > Rab GTPase-activating protein *(RabGAP21) (3)

Vesicle trafficking > vesicle tethering > activation of RAB-GTPase activities > Rab-GTPase-activating protein (5):
Soltu.DM.06G001930 Soltu.DM.07G025740 Soltu.DM.09G021270 Soltu.DM.10G001600 Soltu.DM.12G022040

Vesicle trafficking > vesicle tethering > activation of RAB-GTPase activities > Rab GTPase-activating protein (3):
- Soltu.DM.04G006110
- Soltu.DM.04G018880
- Soltu.DM.09G006690

Vesicle trafficking > vesicle tethering > activation of RAB-GTPase activities > Rab GTPase-activating protein (2):
- Soltu.DM.07G004700
- Soltu.DM.02G002080

Vesicle trafficking > vesicle tethering > activation of RAB-GTPase activities > Rab GTPase-activating protein (3):
Soltu.DM.02G014480, Soltu.DM.09G029140, Soltu.DM.05G023880

Vesicle trafficking > vesicle tethering > activation of RAB-GTPase activities > Rab GTPase-activating protein (1):
Soltu.DM.01G040850

Vesicle trafficking > vesicle tethering > activation of RAB-GTPase activities > Rab GTPase-activating protein *(RabGAP10) (1):
- Soltu.DM.07G023570

Vesicle trafficking > vesicle tethering > activation of RAB-GTPase activities > Rab GTPase-activating protein *(RabGAP4) (1):
- Soltu.DM.11G009570

Vesicle trafficking > vesicle tethering > activation of RAB-GTPase activities > Rab GTPase-activating protein *(RabGAP9) (2):
Soltu.DM.07G016850 Soltu.DM.12G023330

Vesicle trafficking > vesicle tethering > activation of RAB-GTPase activities > Rab GTPase-activating protein (1):
Soltu.DM.03G010160

Vesicle trafficking > vesicle tethering > activation of RAB-GTPase activities > Rab GTPase-activating protein (2):
- Soltu.DM.03G021880
- Soltu.DM.06G014040

Vesicle trafficking > vesicle tethering > activation of RAB-GTPase activities > Rab GTPase-activating protein *(RabGAP21) (3):
Soltu.DM.02G022570, Soltu.DM.07G003430, Soltu.DM.12G026700
